[NiFe] hydrogenase maturation in Salisediminibacterium beveridgei

Class: Protein modification. Proteins placed by automatic annotation (unreviewed entries).

Member. Genes: hypF (BBEV_2331, A0A1D7QXD8)
  C-terminal L-cysteinyl-[HypE protein] + carbamoyl phosphate + ATP + H2O = C-terminal S-carboxamide-L-cysteinyl-[HypE protein] + AMP + phosphate + diphosphate + H(+) [RHEA:55636]
